Organism: Tessaracoccus rhinocerotis. Proteins placed by automatic annotation (unreviewed entries).

Sub-pathway: UDP-N-acetyl-alpha-D-glucosamine from N-acetyl-alpha-D-glucosamine 1-phosphate
Step 1 of 1: UDP-N-acetylglucosamine diphosphorylase (EC 2.7.7.23); glucosamine-1-phosphate N-acetyltransferase (EC 2.3.1.157). Genes: glmU (FOJ82_06005, A0A553K1T7)
  N-acetyl-alpha-D-glucosamine 1-phosphate + UTP + H(+) = UDP-N-acetyl-alpha-D-glucosamine + diphosphate [RHEA:13509]
  alpha-D-glucosamine 1-phosphate + acetyl-CoA = N-acetyl-alpha-D-glucosamine 1-phosphate + CoA + H(+) [RHEA:13725]

Pathway: UDP-N-acetyl-alpha-D-glucosamine biosynthesis (nucleotide-sugar biosynthesis) in Tessaracoccus rhinocerotis.
